4-hydroxyphenylacetate degradation in Salmonella enterica subsp. enterica serovar Poona

Class: Aromatic compound metabolism. Proteins placed by automatic annotation (unreviewed entries).

Sub-pathway: pyruvate and succinate semialdehyde from 4-hydroxyphenylacetate
Step 1 of 7: flavin reductase (NADH) (EC 1.5.1.36). Genes: hpaC (C9F07_32100, A0A4Z0KJ42)
  a reduced flavin + NAD(+) = an oxidized flavin + NADH + 2 H(+) [RHEA:31303]
